Organism: Oryza alta
Source: MapMan bin assignment (PLAZA 5.0)

Genes assigned to this bin (13):
GWHGAZTO003751 GWHGAZTO021396 GWHGAZTO027715 GWHGAZTO027716 GWHGAZTO030421 GWHGAZTO040980 GWHGAZTO053497 GWHGAZTO056118 GWHGAZTO056119 GWHGAZTO073010 GWHGAZTO077567 GWHGAZTO077568 GWHGAZTO080097

MapMan bin: RNA biosynthesis > transcriptional regulation > transcriptional repression > LEUNIG-SEUSS repressor complex > component LUG/LUH
Identifier: 15.5.51.6.1
Parent bin: RNA biosynthesis > transcriptional regulation > transcriptional repression > LEUNIG-SEUSS repressor complex
